Type II secretion/Type IV pili in Natranaerofaba carboxydovora ANCO1

Genome GCF_022539405.1 (Clostridia); 12 of 27 orthologous groups present.

- FimT, Type IV pilus assembly protein FimT or FimU (COG4970): ACONDI_RS07770 (WP_277397822.1, 178 aa)
- GspE, Type II secretion system/type IV pilus assembly ATPase GspE/PulE/PilB (COG2804): ACONDI_RS05380 (WP_241080457.1, 565 aa), ACONDI_RS07815 (WP_277397847.1, 510 aa)
- GspF, Type II secretion system/type IV pilus membrane platform protein GspF/PulF/PilC (COG1459): ACONDI_RS05360 (WP_241080453.1, 403 aa), ACONDI_RS07810 (WP_241077980.1, 411 aa)
- GspL, Type II secretion system/type IV pilus alignment protein GspL/PulL/PilM (COG4972): ACONDI_RS05365 (WP_241080454.1, 462 aa), ACONDI_RS07785 (WP_241080902.1, 329 aa)
- GspM, Type II secretion system/type IV pilus alignment protein GspM/PulM/PilN (COG3166): ACONDI_RS05370 (WP_241080455.1, 211 aa), ACONDI_RS07780 (WP_241080901.1, 130 aa)
- GspO, Type II secretion system/type IV prepilin peptidase GspO/PulO/PilD (COG1989): ACONDI_RS05305 (WP_241080443.1, 255 aa)
- ComE, Type II secretion system/DNA uptake membrane channel ComE/HofQ (COG4796): ACONDI_RS05355 (WP_241080452.1, 363 aa)
- PilO, Type II secretion system/type IV pilus alignment protein PilO (COG3167): ACONDI_RS05375 (WP_241080456.1, 185 aa), ACONDI_RS07775 (WP_241080900.1, 207 aa)
- PilF, Type IV pilus assembly pilotin PilF, contains TPR repeats (COG3063): ACONDI_RS05725 (WP_241080513.1, 385 aa), ACONDI_RS11540 (WP_241078698.1, 781 aa)
- PilT, Type IV pilus retraction ATPase PilT/PilU (COG2805): ACONDI_RS05345 (WP_241080450.1, 370 aa)
- PilW, Type IV pilus minor pilin/pseudopilin PilW (COG4966): ACONDI_RS05340 (WP_277397838.1, 175 aa), ACONDI_RS07800 (WP_241077978.1, 171 aa)
- PilX, Type IV pilus assembly protein PilX (COG4726): ACONDI_RS05335 (WP_241080448.1, 307 aa)
Not found in this genome: EpsS (COG6003), GspC (COG3031), GspD (COG1450), GspN (COG6001), GspO (COG2165), GspS (COG6002), PulJ (COG4795), FimV (COG3170), PilA (COG4969), PilE (COG4968), PilJ (COG6004), PilV (COG4967), PilY1 (COG3419), PilX2 (COG6006), PilY2 (COG6005)
